A KEGG organism pathway
Organism: Streptococcus ratti (Prokaryotes > Bacteria > Bacilli > Streptococcus)
Derived from the reference map by orthology, which does not show that the pathway is active here.

Reactions:
  Nicotinate D-ribonucleotide <=> Deamino-NAD+. ATP + Nicotinate D-ribonucleotide <=> Diphosphate + Deamino-NAD+ (R03005, EC 2.7.7.18). Catalysed by nicotinate-nucleotide adenylyltransferase: FY406_04820.
  Deamino-NAD+ => NAD+. ATP + Deamino-NAD+ + Ammonia <=> AMP + Diphosphate + NAD+ (R00189, EC 6.3.1.5). Catalysed by NAD+ synthase: nadE (FY406_05575).
  Succinate semialdehyde => Succinate. Succinate semialdehyde + NAD+ + H2O <=> Succinate + NADH + H+ (R00713, EC 1.2.1.16). Catalysed by succinate-semialdehyde dehydrogenase / glutarate-semialdehyde dehydrogenase: FY406_02610.
  Succinate semialdehyde => Succinate. Succinate semialdehyde + NADP+ + H2O <=> Succinate + NADPH + H+ (R00714, EC 1.2.1.16, 1.2.1.79). Catalysed by succinate-semialdehyde dehydrogenase / glutarate-semialdehyde dehydrogenase: FY406_02610.
  Nicotinate D-ribonucleotide <=> Nicotinate. Nicotinate D-ribonucleotide + Diphosphate + ADP + Orthophosphate <=> Nicotinate + 5-Phospho-alpha-D-ribose 1-diphosphate + ATP + H2O + H+ (R01724, EC 6.3.4.21). Catalysed by nicotinate phosphoribosyltransferase: FY406_05570.
  Nicotinate D-ribonucleoside <=> Nicotinate. Nicotinate D-ribonucleoside + Orthophosphate <=> Nicotinate + alpha-D-Ribose 1-phosphate + H+ (R02295, EC 2.4.2.1). Catalysed by purine-nucleoside phosphorylase: FY406_09650; purine-nucleoside phosphorylase: deoD (FY406_09635).
  Nicotinamide D-ribonucleotide <=> NAD+. ATP + Nicotinamide D-ribonucleotide <=> Diphosphate + NAD+ (R00137, EC 2.7.7.18). Catalysed by nicotinate-nucleotide adenylyltransferase: FY406_04820.
  NAD+ => NADP+. ATP + NAD+ <=> ADP + NADP+ (R00104, EC 2.7.1.23). Catalysed by NAD+ kinase: FY406_08690.
  Nicotinamide-beta-riboside <=> Nicotinamide. Nicotinamide-beta-riboside + Orthophosphate <=> Nicotinamide + alpha-D-Ribose 1-phosphate (R02294, EC 2.4.2.1). Catalysed by purine-nucleoside phosphorylase: FY406_09650; purine-nucleoside phosphorylase: deoD.

This pathway is Nicotinate and nicotinamide metabolism - Streptococcus ratti.
KEGG pathway srat00760
Class: Metabolism > Metabolism of cofactors and vitamins
